superpathway of tetracycline and oxytetracycline biosynthesis in Penicillium oxalicum
Subsystem of Poxalicum (Penicillium-GEMs), a genome-scale metabolic model of Penicillium oxalicum. It holds 3 reactions and 1 gene.
The model file names no subsystems; reactions are grouped by the subsystem or pathway that their identifiers have in BiGG, VMH, KEGG or MetaCyc, so a group may be only a fragment of its pathway.

1. no name ENZRXN-25029 (RXN-17980)
   4-hydroxy-6-methylpretetramide + H+ (PROTON_CCO-CYTOSOL) + NADPH + oxygen (OXYGEN-MOLECULE_CCO-CYTOSOL) → NADP+ + H2O + 4-dedimethylamino-4-oxo-anhydrotetracycline
   Genes: 1672

2. no name ENZRXN-25033 (ANHYDROTETRACYCLINE-MONOOXYGENASE-RXN)
   oxygen (OXYGEN-MOLECULE_CCO-CYTOSOL) + NADPH + H+ (PROTON_CCO-CYTOSOL) + anhydrotetracycline → 12-dehydrotetracycline + H2O + NADP+
   Genes: 1672

3. no name ENZRXN-25036 (RXN-17976)
   oxygen (OXYGEN-MOLECULE_CCO-CYTOSOL) + 12-dehydrotetracycline + NADPH + H+ (PROTON_CCO-CYTOSOL) → 5a,11a-dehydrooxytetracycline + NADP+ + H2O
   Genes: 1672